One carbon pool by folate in Alistipes dispar
Subsystem of 2585119.3 (emmamglass/ProbioticsAndWomensHealth), a genome-scale metabolic model of Alistipes dispar. It holds 17 reactions and 11 genes.
The model file names no subsystems; reactions are grouped by the subsystem or pathway that their identifiers have in BiGG, VMH, KEGG or MetaCyc, so a group may be only a fragment of its pathway.
Gene identifiers with a prefix, such as ada:A5CPEGH6_16980, appear to be sequence matches in KEGG and can belong to other species.

1. 5-Formyltetrahydrofolate Cyclo-Ligase (rxn32228_c), EC 6.3.3.2
   5-Formyltetrahydrofolate + ATP → 5-10-Methenyltetrahydrofolate + ADP + Phosphate  (cytosol)
   Genes: ada:A5CPEGH6_16980

2. N2-Formyl-N1-(5-phospho-D-ribosyl)glycinamide formyltransferase (rxn35343_c), EC 2.1.2.2
   N-Formyl-GAR + 2 H+ + Tetrahydrofolate ⇌ GAR + H2O + 5-10-Methenyltetrahydrofolate  (cytosol)
   Genes: ada:A5CPEGH6_17700 or ada:A5CPEGH6_21680

3. 5-Formiminotetrahydrofolate ammonia-lyase (cyclizing) (rxn01654_c), EC 4.3.1.4
   5-Formiminotetrahydrofolate + 2 H+ ⇌ NH3 + 5-10-Methenyltetrahydrofolate  (cytosol)
   Genes: ada:A5CPEGH6_21080

4. Methenyltetrahydrofolate Cyclohydrolase (rxn35246_c), EC 3.5.4.9
   H+ + 10-Formyltetrahydrofolate ⇌ H2O + 5-10-Methenyltetrahydrofolate  (cytosol)
   Genes: ada:A5CPEGH6_17740

5. Methylenetetrahydrofolate Dehydrogenase (Nadp+) (rxn32777_c), EC 1.5.1.5
   NADPH + 5-10-Methenyltetrahydrofolate ⇌ NADP + 5-10-Methylenetetrahydrofolate  (cytosol)
   Genes: ada:A5CPEGH6_17740

6. 5-Methyltetrahydrofolate:Nad+ Oxidoreductase (rxn35346_c), EC 1.5.1.20
   NADH + H+ + 5-10-Methylenetetrahydrofolate ⇌ 5-Methyltetrahydrofolate + NAD  (cytosol)
   Genes: ada:A5CPEGH6_06970

7. 5,10-methylenetetrahydrofolate reductase (FADH)-(NADP) (rxn31870_c), EC 1.5.1.20
   NADPH + H+ + 5-10-Methylenetetrahydrofolate ⇌ NADP + 5-Methyltetrahydrofolate  (cytosol)
   Genes: ada:A5CPEGH6_06970

8. 5-Formyltetrahydrofolate:L-glutamate N-formiminotransferase (rxn02283_c), EC 2.1.2.5
   L-Glutamate + 5-Formyltetrahydrofolate → N-Formyl-L-glutamate + H+ + Tetrahydrofolate  (cytosol)
   Genes: ada:A5CPEGH6_21080

9. Formate--Tetrahydrofolate Ligase (rxn31923_c), EC 6.3.4.3
   ATP + Formate + Tetrahydrofolate ⇌ 10-Formyltetrahydrofolate + ADP + Phosphate  (cytosol)
   Genes: asac:ATHSA_0965

10. 10-Formyltetrahydrofolate:L-methionyl-tRNA N-formyltransferase (rxn30128_c), EC 2.1.2.9
   L-Methionyl-tRNA + 10-Formyltetrahydrofolate ⇌ N-Formylmethionyl-tRNA + H+ + Tetrahydrofolate  (cytosol)
   Genes: ean:Eab7_1776 or ada:A5CPEGH6_23820

11. 5,6,7,8-Tetrahydrofolate:Nadp+ Oxidoreductase (rxn12649_c), EC 1.5.1.3
   Folate + 2 NADPH + 2 H+ ⇌ 2 NADP + Tetrahydrofolate  (cytosol)
   Genes: ada:A5CPEGH6_16730

12. 5,6,7,8-tetrahydrofolate:NADP+ oxidoreductase (rxn30104_c), EC 1.5.1.3
   NADP + Tetrahydrofolate ⇌ NADPH + H+ + Dihydrofolate  (cytosol)
   Genes: ada:A5CPEGH6_16730

13. Dihydrofolate:NAD+ oxidoreductase (rxn01601_c), EC 1.5.1.3
   NAD + Dihydrofolate ⇌ NADH + H+ + Folate  (cytosol)
   Genes: ada:A5CPEGH6_16730

14. 5,6,7,8-Tetrahydrofolate:NAD+ oxidoreductase (rxn14120_c), EC 1.5.1.3
   2 NAD + Tetrahydrofolate ⇌ 2 NADH + 2 H+ + Folate  (cytosol)
   Genes: ada:A5CPEGH6_16730

15. Dihydrofolate:NADP+ oxidoreductase (rxn01602_c), EC 1.5.1.3
   NADP + Dihydrofolate ⇌ NADPH + H+ + Folate  (cytosol)
   Genes: ada:A5CPEGH6_16730

16. 5,6,7,8-Tetrahydrofolate:NAD+ oxidoreductase (rxn32434_c), EC 1.5.1.3
   NADH + H+ + Dihydrofolate ⇌ NAD + Tetrahydrofolate  (cytosol)
   Genes: ada:A5CPEGH6_16730

17. RXN-6321 (rxn24149_c), EC 2.1.2.10
   H+ + 5-Formyltetrahydrofolate → H2O + 5-10-Methenyltetrahydrofolate  (cytosol)
   Genes: ada:A5CPEGH6_08350

Genes: ada:A5CPEGH6_16980, asac:ATHSA_0965, ada:A5CPEGH6_17700, ada:A5CPEGH6_21680, ean:Eab7_1776, ada:A5CPEGH6_23820, ada:A5CPEGH6_21080, ada:A5CPEGH6_08350, ada:A5CPEGH6_16730, ada:A5CPEGH6_06970, ada:A5CPEGH6_17740